A KEGG organism pathway
Organism: Pectobacterium punjabense (Prokaryotes > Bacteria > Enterobacteria > Pectobacterium)
Genes are placed on KEGG's reference pathway by orthology. The organism may not use every step.

Reactions
* L-Aspartate => L-Asparagine. ATP + L-Aspartate + Ammonia <=> AMP + Diphosphate + L-Asparagine (R00483, EC 6.3.1.1). Catalysed by aspartate--ammonia ligase: E2566_21575.
* L-Asparagine => L-Aspartate. L-Asparagine + H2O <=> L-Aspartate + Ammonia (R00485, EC 3.5.1.1). Catalysed by L-asparaginase: E2566_05685, ansA (E2566_10505); L-asparaginase / beta-aspartyl-peptidase: E2566_20835.
* 3-Cyano-L-alanine => gamma-Glutamyl-beta-cyanoalanine. 3-Cyano-L-alanine + L-Glutamate <=> gamma-Glutamyl-beta-cyanoalanine + H2O (R03970, EC 2.3.2.2). Catalysed by gamma-glutamyltranspeptidase / glutathione hydrolase: ggt (E2566_00285).
* 3-Aminopropiononitrile => gamma-Glutamyl-beta-aminopropiononitrile. 3-Aminopropiononitrile + L-Glutamate <=> gamma-Glutamyl-beta-aminopropiononitrile + H2O (R03971, EC 2.3.2.2). Catalysed by gamma-glutamyltranspeptidase / glutathione hydrolase: ggt.
* Dhurrin => (S)-4-Hydroxymandelonitrile. Dhurrin + H2O <=> (S)-4-Hydroxymandelonitrile + beta-D-Glucose (R10035, EC 3.2.1.21). Catalysed by beta-glucosidase: bglX (E2566_08545), E2566_20085.
* Glycine <=> L-Serine. 5,10-Methylenetetrahydrofolate + Glycine + H2O <=> Tetrahydrofolate + L-Serine (R00945, EC 2.1.2.1). Catalysed by glycine hydroxymethyltransferase: E2566_15690, E2566_19480.
* Prunasin => Mandelonitrile. Prunasin + H2O <=> Mandelonitrile + D-Glucose (R02558, EC 3.2.1.21). Catalysed by beta-glucosidase: bglX, E2566_20085.
* Amygdalin => Prunasin. Prunasin + D-Glucose <=> Amygdalin + H2O (R02985, EC 3.2.1.21). Catalysed by beta-glucosidase: bglX, E2566_20085.
* Lotaustralin => (2R)-2-Hydroxy-2-methylbutanenitrile. Lotaustralin + H2O <=> (2R)-2-Hydroxy-2-methylbutanenitrile + beta-D-Glucose (R10039, EC 3.2.1.21). Catalysed by beta-glucosidase: bglX, E2566_20085.
* Linamarin => Acetone cyanohydrin. Linamarin + H2O <=> Acetone cyanohydrin + beta-D-Glucose (R10040, EC 3.2.1.21). Catalysed by beta-glucosidase: bglX, E2566_20085.

This pathway is Cyanoamino acid metabolism - Pectobacterium punjabense.
KEGG pathway ppuj00460
Class: Metabolism > Metabolism of other amino acids
